Coenzymes and prosthetic groups in Bacillus panaciterrae DSM 19096
Subsystem of EMBL GEMs Bacillus panaciterrae DSM 19096, a genome-scale metabolic model of Bacillus panaciterrae DSM 19096. It holds 5 reactions and 5 genes.
The model file names no subsystems; reactions are grouped by the subsystem or pathway that their identifiers have in BiGG, VMH, KEGG or MetaCyc, so a group may be only a fragment of its pathway.

1. 4 amino 5 hydroxymethyl 2 methylpyrimidine synthetase (AHMMPS_1)
   5-amino-1-(5-phospho-D-ribosyl)imidazole + H2O → 4-Amino-5-hydroxymethyl-2-methylpyrimidine + Glycolaldehyde + 0.5 O2 + Phosphate  (cytosol)
   Genes: WP_028400730.1

2. Biotin synthase (BTS_1), EC 2.8.1.6
   Dethiobiotin + 2 Sulfur → Biotin + H+ + Hydrogen sulfide  (cytosol)
   Genes: WP_028399564.1

3. Uroporphyrinogen methyltransferase (UPP3MT_2), EC 2.1.1.107
   2 S-Adenosyl-L-methionine + Uroporphyrinogen III → 2 S-Adenosyl-L-homocysteine + 2 H+ + Dihydrosirohydrochlorin  (cytosol)
   Genes: WP_028399452.1 or WP_028400401.1

4. Sirohydrochlorin dehydrogenase  NAD (SHCHD2_1), EC 1.3.1.76
   Nicotinamide adenine dinucleotide + Dihydrosirohydrochlorin → H+ + Nicotinamide adenine dinucleotide - reduced + Sirohydrochlorin  (cytosol)

5. Sirohydrochlorin ferrochetalase (SHCHF_2), EC 4.99.1.4
   Fe2+ + Sirohydrochlorin → 2 H+ + Siroheme  (cytosol)
   Genes: WP_028400402.1